Organism: Tetraodon nigroviridis. Proteins placed by automatic annotation (unreviewed entries).

Member: gamma-glutamyltransferase (EC 2.3.2.2); glutathione gamma-glutamate hydrolase (EC 3.4.19.13). Genes: ENSTNIG00000003866.1 (H3CDZ5)
  an N-terminal (5-L-glutamyl)-[peptide] + an alpha-amino acid = 5-L-glutamyl amino acid + an N-terminal L-alpha-aminoacyl-[peptide] [RHEA:23904]
  an S-substituted glutathione + H2O = an S-substituted L-cysteinylglycine + L-glutamate [RHEA:59468]
  glutathione + H2O = L-cysteinylglycine + L-glutamate [RHEA:28807]
Member: glutathione gamma-glutamate hydrolase (EC 3.4.19.13); gamma-glutamyltransferase (EC 2.3.2.2). Genes: ENSTNIG00000011479.1 (H3D1N8)
  glutathione + H2O = L-cysteinylglycine + L-glutamate [RHEA:28807]
  an N-terminal (5-L-glutamyl)-[peptide] + an alpha-amino acid = 5-L-glutamyl amino acid + an N-terminal L-alpha-aminoacyl-[peptide] [RHEA:23904]
  an S-substituted glutathione + H2O = an S-substituted L-cysteinylglycine + L-glutamate [RHEA:59468]
Member: glutathione gamma-glutamate hydrolase (EC 3.4.19.13); gamma-glutamyltransferase (EC 2.3.2.2). Genes: ENSTNIG00000011477.1 (H3D1N6)
  glutathione + H2O = L-cysteinylglycine + L-glutamate [RHEA:28807]
  an S-substituted glutathione + H2O = an S-substituted L-cysteinylglycine + L-glutamate [RHEA:59468]
  an N-terminal (5-L-glutamyl)-[peptide] + an alpha-amino acid = 5-L-glutamyl amino acid + an N-terminal L-alpha-aminoacyl-[peptide] [RHEA:23904]
Member: glutathione gamma-glutamate hydrolase (EC 3.4.19.13); gamma-glutamyltransferase (EC 2.3.2.2). Genes: ENSTNIG00000009081.1 (H3CUK6)
  an S-substituted glutathione + H2O = an S-substituted L-cysteinylglycine + L-glutamate [RHEA:59468]
  an N-terminal (5-L-glutamyl)-[peptide] + an alpha-amino acid = 5-L-glutamyl amino acid + an N-terminal L-alpha-aminoacyl-[peptide] [RHEA:23904]
  glutathione + H2O = L-cysteinylglycine + L-glutamate [RHEA:28807]
Other members. Genes: ENSTNIG00000009082.1 (H3CUK7)

Pathway: glutathione metabolism (sulfur metabolism) in Tetraodon nigroviridis.
